DNA replication in Paraflavitalea soli

Class: Genetic information processing. Proteins placed by automatic annotation (unreviewed entries).

Member: ribonucleoside-diphosphate reductase (EC 1.17.4.1). Genes: D3H65_14960 (A0A3B7ML53), D3H65_14955 (A0A3B7MXZ9)
  a 2'-deoxyribonucleoside 5'-diphosphate + [thioredoxin]-disulfide + H2O = a ribonucleoside 5'-diphosphate + [thioredoxin]-dithiol [RHEA:23252]
